Chorismate biosynthesis in Ignatzschineria ureiclastica

Class: Metabolic intermediate biosynthesis. Proteins placed by automatic annotation (unreviewed entries).

Sub-pathway: chorismate from D-erythrose 4-phosphate and phosphoenolpyruvate
Step 2 of 7: 3-dehydroquinate synthase (EC 4.2.3.4). Genes: aroB (DC083_03855, A0A2U2AG70)
  7-phospho-2-dehydro-3-deoxy-D-arabino-heptonate = 3-dehydroquinate + phosphate [RHEA:21968]
Step 3 of 7: 3-dehydroquinate dehydratase (EC 4.2.1.10). Genes: aroQ (DC083_03120, A0A2U2AG44)
  3-dehydroquinate = 3-dehydroshikimate + H2O [RHEA:21096]
Step 4 of 7: shikimate dehydrogenase (NADP(+)) (EC 1.1.1.25). Genes: aroE (DC083_08305, A0A2U2ADA8)
  shikimate + NADP(+) = 3-dehydroshikimate + NADPH + H(+) [RHEA:17737]
Step 5 of 7: shikimate kinase (EC 2.7.1.71). Genes: aroK (DC083_03850, A0A2U2AFY2)
  shikimate + ATP = 3-phosphoshikimate + ADP + H(+) [RHEA:13121]
Step 6 of 7: 3-phosphoshikimate 1-carboxyvinyltransferase (EC 2.5.1.19). Genes: aroA (DC083_09330, A0A2U2ACV9)
  3-phosphoshikimate + phosphoenolpyruvate = 5-O-(1-carboxyvinyl)-3-phosphoshikimate + phosphate [RHEA:21256]
Step 7 of 7: chorismate synthase (EC 4.2.3.5). Genes: aroC (DC083_06120, A0A2U2ADG4)
  5-O-(1-carboxyvinyl)-3-phosphoshikimate = chorismate + phosphate [RHEA:21020]
